Organism: Fructilactobacillus fructivorans. Proteins placed by automatic annotation (unreviewed entries).

Sub-pathway: glutathione from L-cysteine and L-glutamate
Step 1 of 2: glutamate--cysteine ligase (EC 6.3.2.2). Genes: LfDm3_0906 (A0A0C1M609)
  L-cysteine + L-glutamate + ATP = gamma-L-glutamyl-L-cysteine + ADP + phosphate + H(+) [RHEA:13285]

Pathway: glutathione biosynthesis (sulfur metabolism) in Fructilactobacillus fructivorans.
